Organism: Leptothrix cholodnii SP-6. Proteins placed by automatic annotation (unreviewed entries).

Sub-pathway: formate from formaldehyde (H(4)MPT route)
Step 3 of 5: methenyltetrahydromethanopterin cyclohydrolase (EC 3.5.4.27). Genes: mch (Lcho_3150, B1Y0Z3)
  5,10-methenyl-5,6,7,8-tetrahydromethanopterin + H2O = N(5)-formyl-5,6,7,8-tetrahydromethanopterin + H(+) [RHEA:19053]
Step 4 of 5: formylmethanofuran--tetrahydromethanopterin N-formyltransferase (EC 2.3.1.101). Genes: ffsA (Lcho_3134, B1Y0X7)
  N-formylmethanofuran + 5,6,7,8-tetrahydromethanopterin + H(+) = N(5)-formyl-5,6,7,8-tetrahydromethanopterin + methanofuran [RHEA:18061]

Pathway: formaldehyde degradation (one-carbon metabolism) in Leptothrix cholodnii SP-6.
